Ether lipid metabolism - Actinoallomurus sp. NBC_01490
KEGG pathway actq00565
Organism: Actinoallomurus sp. NBC_01490 (Prokaryotes > Bacteria > Actinomycetota > Actinoallomurus)
The steps and any description are KEGG's general ones. This genome's genes are matched to them by orthology.
Class: Metabolism > Lipid metabolism

[Reactions]
- O-1-Alk-1-enyl-2-acyl-sn-glycero-3-phosphoethanolamine => 1-Alkenyl-2-acylglycerol. O-1-Alk-1-enyl-2-acyl-sn-glycero-3-phosphoethanolamine + H2O <=> 1-Alkenyl-2-acylglycerol + Ethanolamine phosphate (R07381, EC 3.1.4.3). Catalysed by phospholipase C: OG417_16310, OG417_20920, OG417_30350, OG417_36375, OG417_37840, OG417_37845.
- Acylglycerone phosphate => O-Alkylglycerone phosphate. Acylglycerone phosphate + Long-chain alcohol <=> O-Alkylglycerone phosphate + Long-chain acid anion (R04311, EC 2.5.1.26). Catalysed by alkyldihydroxyacetonephosphate synthase: OG417_31810, OG417_37800.
